Pathway: Valine, leucine and isoleucine degradation - Candidatus Westeberhardia cardiocondylae
KEGG pathway wca00280
Organism: Candidatus Westeberhardia cardiocondylae (Prokaryotes > Bacteria > Enterobacteria > Westeberhardia)
Derived from the reference map by orthology, which does not show that the pathway is active here.
Only part of this genome's gene assignments is listed here.
Class: Metabolism > Amino acid metabolism

## Reactions
* Enzyme N6-(dihydrolipoyl)lysine => Enzyme N6-(lipoyl)lysine. Enzyme N6-(dihydrolipoyl)lysine + NAD+ <=> Enzyme N6-(lipoyl)lysine + NADH + H+ (R07618, EC 1.8.1.4). Catalysed by dihydrolipoyl dehydrogenase: lpd (WEOB_141).
